# Pantothenate and CoA biosynthesis - Leptotrichia trevisanii
KEGG pathway lte00770
Organism: Leptotrichia trevisanii (Prokaryotes > Bacteria > Fusobacteriota > Leptotrichia)
Genes are placed on KEGG's reference pathway by orthology. The organism may not use every step.
Only part of this genome's gene assignments is listed here.
Class: Metabolism > Metabolism of cofactors and vitamins

## Coenzyme A biosynthesis, pantothenate => CoA (module M00120, complete in this genome)
Step 1: Pantothenate => D-4'-Phosphopantothenate. ATP + Pantothenate <=> ADP + D-4'-Phosphopantothenate (R03018, EC 2.7.1.33). Catalysed by type III pantothenate kinase: JMUB4039_1371.
Step 2: D-4'-Phosphopantothenate => (R)-4'-Phosphopantothenoyl-L-cysteine. CTP + D-4'-Phosphopantothenate + L-Cysteine <=> CMP + Diphosphate + (R)-4'-Phosphopantothenoyl-L-cysteine (R04231, EC 6.3.2.5). Catalysed by phosphopantothenoylcysteine decarboxylase / phosphopantothenate---cysteine ligase: JMUB4039_0391.
Step 3: (R)-4'-Phosphopantothenoyl-L-cysteine => Pantetheine 4'-phosphate. (R)-4'-Phosphopantothenoyl-L-cysteine <=> Pantetheine 4'-phosphate + CO2 (R03269, EC 4.1.1.36). Catalysed by phosphopantothenoylcysteine decarboxylase / phosphopantothenate---cysteine ligase: JMUB4039_0391.
Step 4: Pantetheine 4'-phosphate <=> Dephospho-CoA. ATP + Pantetheine 4'-phosphate <=> Diphosphate + Dephospho-CoA (R03035, EC 2.7.7.3). Catalysed by pantetheine-phosphate adenylyltransferase: JMUB4039_0882.
Step 5: Dephospho-CoA => CoA. ATP + Dephospho-CoA <=> ADP + CoA (R00130, EC 2.7.1.24). Catalysed by dephospho-CoA kinase: JMUB4039_0440.

## Further reactions
L-Valine <=> 3-Methyl-2-oxobutanoic acid. L-Valine + 2-Oxoglutarate <=> 3-Methyl-2-oxobutanoic acid + L-Glutamate (R01214, EC 2.6.1.42). Catalysed by branched-chain amino acid aminotransferase: JMUB4039_0308.
CoA + Apo-[acyl-carrier protein] => Acyl-carrier protein + Adenosine 3',5'-bisphosphate. CoA + Apo-[acyl-carrier protein] <=> Adenosine 3',5'-bisphosphate + Acyl-carrier protein (R01625, EC 2.7.8.7). Catalysed by holo-[acyl-carrier protein] synthase: JMUB4039_0184.
Acyl-carrier protein => Pantetheine 4'-phosphate + Apo-[acyl-carrier protein]. Acyl-carrier protein + H2O <=> Pantetheine 4'-phosphate + Apo-[acyl-carrier protein] (R01623, EC 3.1.4.14). Catalysed by acyl carrier protein phosphodiesterase: JMUB4039_1794.
Pyruvate => (S)-2-Acetolactate. (S)-2-Acetolactate + CO2 <=> 2 Pyruvate (R00226, EC 2.2.1.6). Catalysed by acetolactate synthase I/II/III large subunit: JMUB4039_0681; acetolactate synthase I/III small subunit: JMUB4039_0682.
(S)-2-Acetolactate => (R)-2,3-Dihydroxy-3-methylbutanoate. (R)-2,3-Dihydroxy-3-methylbutanoate + NADP+ <=> (S)-2-Acetolactate + NADPH + H+ (R04439, EC 1.1.1.86). Catalysed by ketol-acid reductoisomerase: JMUB4039_0717.
(R)-2,3-Dihydroxy-3-methylbutanoate => 3-Methyl-2-oxobutanoic acid. (R)-2,3-Dihydroxy-3-methylbutanoate <=> 3-Methyl-2-oxobutanoic acid + H2O (R04441, EC 4.2.1.9). Catalysed by dihydroxy-acid dehydratase: JMUB4039_0677.
Pantetheine => Pantetheine 4'-phosphate. ATP + Pantetheine <=> ADP + Pantetheine 4'-phosphate (R02971, EC 2.7.1.33). Catalysed by type III pantothenate kinase: JMUB4039_1371.
N-((R)-Pantothenoyl)-L-cysteine => (R)-4'-Phosphopantothenoyl-L-cysteine. ATP + N-((R)-Pantothenoyl)-L-cysteine <=> ADP + (R)-4'-Phosphopantothenoyl-L-cysteine (R04391, EC 2.7.1.33). Catalysed by type III pantothenate kinase: JMUB4039_1371.

## Modules complete in this genome
Valine/isoleucine biosynthesis, pyruvate => valine / 2-oxobutanoate => isoleucine (M00019)
Coenzyme A biosynthesis, pantothenate => CoA (M00120)
